# Enzyme classification > EC_1 oxidoreductases > EC_1.8 oxidoreductase acting on sulfur group of donor

Organism: Oropetium thomaeum
Source: MapMan bin assignment (PLAZA 5.0)

Genes assigned to this bin (1):
- Ot_Chr2_gn32591

Identifier: 50.1.8
Parent bin: Enzyme classification > EC_1 oxidoreductases
